# Multi-process regulation > phosphatidylinositol and inositol phosphate system > degradation > myo-inositol-1-phosphate phosphatase

Organism: Aegilops tauschii
Source: MapMan bin assignment (PLAZA 5.0)

Genes assigned to this bin (1):
- AET4Gv20403800

Identifier: 27.5.2.1
Parent bin: Multi-process regulation > phosphatidylinositol and inositol phosphate system > degradation
